Valine degradation

Organism: Digitaria exilis
Source: Plant Reactome R-DEX-1119479; GO: L-valine catabolic process (GO:0006574)

Inferred computationally, by protein orthology, from the curated rice pathway; names of forms and residue numbers follow that pathway's proteins.

Parent pathway: Amino acid catabolism

Steps in order:

1. Conversion of L-Val to KIV
Reaction: 2OG + L-Val => KIV + L-Glu
Takes place in: mitochondrial matrix
Catalyst: Homologues of Branched-chain amino acid aminotransferase, branched-chain-amino-acid:2-oxoglutarate transaminase activity (EC 2.6.1.42)
Where:
  2OG = 2-oxoglutarate(2-)
  L-Val = L-valine zwitterion
  KIV = 3-methyl-2-oxobutanoate
  L-Glu = L-glutamate(1-)
  Homologues of Branched-chain amino acid aminotransferase = any of Dexi9B01G0041350, Dexi9A01G0042220
Next: step 2

2. Conversion of KIV to ISB-CoA
Reaction: CoA-SH + KIV + NAD+ => CO2 + ISB-CoA + NADH
Takes place in: mitochondrial matrix
Catalyst: 2-oxoisovalerate dehydrogenase, obsolete branched-chain alpha-keto acid dehydrogenase activity (EC 1.2.1.25)
Where:
  CoA-SH = coenzyme A(4-)
  ISB-CoA = isobutyryl-CoA(4-)
  2-oxoisovalerate dehydrogenase = complex of Homologues of 2-oxoisovalerate dehydrogenase alpha subunit, Homologues of Branched-chain alpha-keto acid decarboxylase E1 beta subunit
  Homologues of 2-oxoisovalerate dehydrogenase alpha subunit = any of Dexi3B01G0004960, Dexi3A01G0004910
  Homologues of Branched-chain alpha-keto acid decarboxylase E1 beta subunit = any of Dexi2B01G0003830, Dexi2A01G0004030
Next: step 3

3. Conversion of ISB-CoA to MACR-CoA
Reaction: FAD + ISB-CoA => FADH2 + MACR-CoA
Takes place in: mitochondrial matrix
Catalyst: Homologues of Isovaleryl-CoA dehydrogenase, 3-methylbutanoyl-CoA dehydrogenase activity (EC 1.3.8.4)
Where:
  MACR-CoA = methacrylyl-CoA(4-)
  Homologues of Isovaleryl-CoA dehydrogenase = any of Dexi3B01G0009940, Dexi3A01G0009880
Next: step 4

4. Conversion of MACR-CoA to 3-hydroxy-isobutyryl-CoA
Reaction: H2O + MACR-CoA => 3-hydroxy-isobutyryl-CoA
Takes place in: mitochondrial matrix
Catalyst: Homologues of enoyl-CoA hydratase, enoyl-CoA hydratase activity (EC 4.2.1.17)
Where:
  3-hydroxy-isobutyryl-CoA = 3-hydroxy-2-methylpropanoyl-CoA
  Homologues of enoyl-CoA hydratase = any of Dexi1B01G0020970, Dexi1A01G0022220
Next: step 5

5. Conversion of 3-hydroxy-isobutyryl-CoA to 3-hydroxy-isobutyrate
Reaction: H2O + 3-hydroxy-isobutyryl-CoA => 3-hydroxy-isobutyrate + CoA-SH
Takes place in: mitochondrial matrix
Catalyst: Homologues of Hydroxyisobutyryl-CoA hydrolase, 3-hydroxyisobutyryl-CoA hydrolase activity (EC 3.1.2.4)
Where:
  3-hydroxy-isobutyrate = 3-hydroxyisobutyric acid
  Homologues of Hydroxyisobutyryl-CoA hydrolase = any of Dexi9B01G0028280, Dexi9A01G0029440
Next: step 6

6. Conversion of 3-hydroxy-isobutyrate to methylmalonate-semialdehyde
Reaction: 3-hydroxy-isobutyrate + NAD+ => NADH + methylmalonate-semialdehyde
Takes place in: mitochondrial matrix
Catalyst: Homologues of 3-hydroxyisobutyrate dehydrogenase [mitochondrial inner membrane], 3-hydroxyisobutyrate dehydrogenase activity (EC 1.1.1.31)
Where:
  methylmalonate-semialdehyde = (S)-methylmalonate semialdehyde
  Homologues of 3-hydroxyisobutyrate dehydrogenase = any of Dexi4A01G0020750, Dexi9A01G0025650, Dexi9A01G0025990, Dexi9A01G0025740
Next: step 7

7. Conversion of methylmalonate-semialdehyde to Propionyl-CoA
Reaction: methylmalonate-semialdehyde + CoA-SH + NAD+ => PROP-CoA + CO2 + NADH
Takes place in: mitochondrial matrix
Catalyst: Homologues of Methylmalonate-semialdehyde dehydrogenase, methylmalonate-semialdehyde dehydrogenase (acylating, NAD+) activity (EC 1.2.1.27)
Where:
  PROP-CoA = propionyl-CoA(4-)
  Homologues of Methylmalonate-semialdehyde dehydrogenase = any of Dexi2A01G0005760, Dexi2B01G0005160

Members (18): Dexi1A01G0022220, Dexi1B01G0020970, Dexi2A01G0004030, Dexi2A01G0005760, Dexi2B01G0003830, Dexi2B01G0005160, Dexi3A01G0004910, Dexi3A01G0009880, Dexi3B01G0004960, Dexi3B01G0009940, Dexi4A01G0020750, Dexi9A01G0025650, Dexi9A01G0025740, Dexi9A01G0025990, Dexi9A01G0029440, Dexi9A01G0042220, Dexi9B01G0028280, Dexi9B01G0041350